Pathway: Ribosome biogenesis in eukaryotes - Aggregatibacter segnis
KEGG pathway aseg03008
Organism: Aggregatibacter segnis (Prokaryotes > Bacteria > other Gammaproteobacteria > Aggregatibacter)
Derived from the reference map by orthology, which does not show that the pathway is active here.
Class: Genetic Information Processing > Translation

Ribosomes are the cellular factories responsible for making proteins. In eukaryotes, ribosome biogenesis involves the production and correct assembly of four rRNAs and about 80 ribosomal proteins. It requires hundreds of factors not present in the mature particle. In the absence of these proteins, ribosome biogenesis is stalled and cell growth is terminated even under optimal growth conditions. The primary pre-rRNA transcript is assembled into the 90S pre-ribosome, which contains both 40S and 60S assembly factors. Within this complex, the pre-rRNA is cleaved. pre-60S ribosomes are subjected to several sequential processing steps in the nucleoplasm involving numerous assembly intermediates before it is exported to the cytoplasm and matured into the 60S ribosomal subunit. The pre-40S ribosome is matured to the small ribosomal subunit in the cytoplasm by cleavage.

## Genes
* rnc (NCTC10977_00008): Ribonuclease 3 [K03685; EC 3.1.26.3]
* orn (NCTC10977_01196): oligoribonuclease [K13288; EC 3.1.-.-]
